A KEGG organism pathway
Organism: Neisseria arctica (Prokaryotes > Bacteria > Betaproteobacteria > Neisseria)
The steps and any description are KEGG's general ones. This genome's genes are matched to them by orthology.

Reactions:
  5-Oxopentanoate <=> Glutarate. 5-Oxopentanoate + NAD+ + H2O <=> Glutarate + NADH + H+ (R02401, EC 1.2.1.20). Catalysed by succinate-semialdehyde dehydrogenase / glutarate-semialdehyde dehydrogenase: LVJ86_01825.
  Acetoacetyl-CoA => Acetyl-CoA. 2 Acetyl-CoA <=> CoA + Acetoacetyl-CoA (R00238, EC 2.3.1.9). Catalysed by acetyl-CoA C-acetyltransferase: LVJ86_04700.
  L-Lysine <=> D-Lysine (R00460, EC 5.1.1.10). Catalysed by amino-acid racemase: LVJ86_09160; amino-acid racemase: alr (LVJ86_00960).
  [Dihydrolipoyllysine-residue succinyltransferase] S-glutaryldihydrolipoyllysine => Glutaryl-CoA. Glutaryl-CoA + Enzyme N6-(dihydrolipoyl)lysine <=> CoA + [Dihydrolipoyllysine-residue succinyltransferase] S-glutaryldihydrolipoyllysine (R02571, EC 2.3.1.61). Catalysed by 2-oxoglutarate dehydrogenase E2 component (dihydrolipoamide succinyltransferase): odhB (LVJ86_04085).
  Enzyme N6-(dihydrolipoyl)lysine => Enzyme N6-(lipoyl)lysine. Enzyme N6-(dihydrolipoyl)lysine + NAD+ <=> Enzyme N6-(lipoyl)lysine + NADH + H+ (R07618, EC 1.8.1.4). Catalysed by dihydrolipoyl dehydrogenase: LVJ86_02675, lpdA (LVJ86_04095), lpdA (LVJ86_05120).
  Cadaverine => 5-Aminopentanal. Cadaverine + 2-Oxoglutarate <=> 5-Aminopentanal + L-Glutamate (R12214, EC 2.6.1.82). Catalysed by putrescine aminotransferase: LVJ86_02970.
  4-Trimethylammoniobutanal => 4-Trimethylammoniobutanoate. 4-Trimethylammoniobutanal + NAD+ + H2O <=> 4-Trimethylammoniobutanoate + NADH + H+ (R03283, EC 1.2.1.3). Catalysed by aldehyde dehydrogenase (NAD+): LVJ86_09255.

This pathway is Lysine degradation - Neisseria arctica.
KEGG pathway naw00310
Class: Metabolism > Amino acid metabolism
